A KEGG organism pathway
Organism: Brevibacillus parabrevis (Prokaryotes > Bacteria > Bacilli > Brevibacillus)
Derived from the reference map by orthology, which does not show that the pathway is active here.

## Reaction sequence 1
Step 1: L-Glutamyl-tRNA(Glu) => (S)-4-Amino-5-oxopentanoate. L-Glutamyl-tRNA(Glu) + NADPH + H+ <=> (S)-4-Amino-5-oxopentanoate + tRNA(Glu) + NADP+ (R04109, EC 1.2.1.70). Catalysed by glutamyl-tRNA reductase: hemA (PSE45_09005).
Step 2: (S)-4-Amino-5-oxopentanoate => 5-Aminolevulinate. 5-Aminolevulinate <=> (S)-4-Amino-5-oxopentanoate (R02272, EC 5.4.3.8). Catalysed by glutamate-1-semialdehyde 2,1-aminomutase: PSE45_05205, hemL (PSE45_09030).
Step 3: 5-Aminolevulinate => Porphobilinogen. 2 5-Aminolevulinate <=> Porphobilinogen + 2 H2O (R00036, EC 4.2.1.24). Catalysed by porphobilinogen synthase: hemB (PSE45_09025).
Step 4: Porphobilinogen => Hydroxymethylbilane. 4 Porphobilinogen + H2O <=> Hydroxymethylbilane + 4 Ammonia (R00084, EC 2.5.1.61). Catalysed by hydroxymethylbilane synthase: hemC (PSE45_09015).
Step 5: Hydroxymethylbilane => Uroporphyrinogen III. Hydroxymethylbilane <=> Uroporphyrinogen III + H2O (R03165, EC 4.2.1.75). Catalysed by uroporphyrinogen-III synthase: PSE45_09020; uroporphyrinogen III methyltransferase / synthase: cobA (PSE45_20000).
Step 6: Uroporphyrinogen III => Coproporphyrinogen III. Uroporphyrinogen III <=> Coproporphyrinogen III + 4 CO2 (R03197, EC 4.1.1.37). Catalysed by uroporphyrinogen decarboxylase: hemE (PSE45_09070).
Step 7: Coproporphyrinogen III => Coproporphyrin III. Coproporphyrinogen III + 3 Oxygen <=> Coproporphyrin III + 3 Hydrogen peroxide (R04178, EC 1.3.3.15). Catalysed by protoporphyrinogen/coproporphyrinogen III oxidase: hemY (PSE45_09080).
Step 8: Coproporphyrin III => Fe-coproporphyrin III. Fe-coproporphyrin III + 2 H+ <=> Coproporphyrin III + Fe2+ (R11329, EC 4.99.1.9). Catalysed by protoporphyrin/coproporphyrin ferrochelatase: hemH (PSE45_09075).
Step 9: Fe-coproporphyrin III => Heme. Fe-coproporphyrin III + 2 Hydrogen peroxide <=> Heme + 2 CO2 + 4 H2O (R11522, EC 1.3.98.5). Catalysed by hydrogen peroxide-dependent heme synthase: PSE45_21295.

## Reaction sequence 2
Step 1: Uroporphyrinogen III => Precorrin 2. 2 S-Adenosyl-L-methionine + Uroporphyrinogen III <=> 2 S-Adenosyl-L-homocysteine + Precorrin 2 (R03194, EC 2.1.1.107). Catalysed by uroporphyrin-III C-methyltransferase: cobA (PSE45_06265); uroporphyrinogen III methyltransferase / synthase: cobA.
Step 2: Precorrin 2 => Sirohydrochlorin. Precorrin 2 + NAD+ <=> Sirohydrochlorin + NADH + H+ (R03947, EC 1.3.1.76). Catalysed by precorrin-2 dehydrogenase: PSE45_06270.
Step 3: Sirohydrochlorin => Cobalt-sirohydrochlorin. Sirohydrochlorin + Cobalt ion <=> Cobalt-sirohydrochlorin + 2 H+ (R05807, EC 4.99.1.3). Catalysed by sirohydrochlorin cobaltochelatase: PSE45_06210.
Step 4: Cobalt-sirohydrochlorin => Cobalt-factor III. Cobalt-sirohydrochlorin + S-Adenosyl-L-methionine <=> Cobalt-factor III + S-Adenosyl-L-homocysteine (R05808, EC 2.1.1.151). Catalysed by precorrin-2/cobalt-factor-2 C20-methyltransferase: cobI (PSE45_06235).
Step 5: Cobalt-factor III => Cobalt-precorrin 4. S-Adenosyl-L-methionine + Cobalt-factor III + Reduced acceptor <=> S-Adenosyl-L-homocysteine + Cobalt-precorrin 4 + Acceptor (R11580, EC 2.1.1.272). Catalysed by cobalt-factor III methyltransferase: cobJ (PSE45_06205).
Step 6: Cobalt-precorrin 4 => Cobalt-precorrin 5A. Cobalt-precorrin 4 + S-Adenosyl-L-methionine <=> Cobalt-precorrin 5A + S-Adenosyl-L-homocysteine (R05810, EC 2.1.1.271). Catalysed by precorrin-4/cobalt-precorrin-4 C11-methyltransferase: cobM (PSE45_06240).
Step 7: Cobalt-precorrin 5A => Cobalt-precorrin 5B. Cobalt-precorrin 5A + H2O <=> Cobalt-precorrin 5B + Acetaldehyde (R07772, EC 3.7.1.12). Catalysed by cobalt-precorrin 5A hydrolase: PSE45_06245.
Step 8: Cobalt-precorrin 5B => Cobalt-precorrin 6. Cobalt-precorrin 5B + S-Adenosyl-L-methionine <=> Cobalt-precorrin 6 + S-Adenosyl-L-homocysteine (R07773, EC 2.1.1.195). Catalysed by cobalt-precorrin-5B (C1)-methyltransferase: PSE45_06225.
Step 9: Cobalt-precorrin 6 => Cobalt-dihydro-precorrin 6. Cobalt-precorrin 6 + NADH + H+ <=> Cobalt-dihydro-precorrin 6 + NAD+ (R05812, EC 1.3.1.106). Catalysed by precorrin-6A/cobalt-precorrin-6A reductase: cobK (PSE45_06215).
Step 10: Cobalt-dihydro-precorrin 6 => Cobalt-precorrin 7. Cobalt-dihydro-precorrin 6 + S-Adenosyl-L-methionine <=> Cobalt-precorrin 7 + S-Adenosyl-L-homocysteine + CO2 (R07774, EC 2.1.1.196). Catalysed by precorrin-6B C5,15-methyltransferase / cobalt-precorrin-6B C5,C15-methyltransferase: cbiE (PSE45_06230).
Step 11: Cobalt-precorrin 7 => Cobalt-precorrin 8. Cobalt-precorrin 7 + S-Adenosyl-L-methionine <=> Cobalt-precorrin 8 + S-Adenosyl-L-homocysteine (R07775, EC 2.1.1.289). Catalysed by precorrin-6B C5,15-methyltransferase / cobalt-precorrin-6B C5,C15-methyltransferase: cbiE.
Step 12: Cobalt-precorrin 8 <=> Cobyrinate (R05814, EC 5.4.99.60). Catalysed by precorrin-8X/cobalt-precorrin-8 methylmutase: PSE45_06220.
Step 13: Cobyrinate => Cob(II)yrinate a,c diamide. Cobyrinate + 2 L-Glutamine + 2 ATP + 2 H2O <=> Cob(II)yrinate a,c diamide + 2 L-Glutamate + 2 ADP + 2 Orthophosphate (R05815, EC 6.3.5.11). Catalysed by cobyrinic acid a,c-diamide synthase: PSE45_06250.

## Reaction sequence 3 (genes listed for only part of it)
Step 1: L-Glutamate => L-Glutamyl-tRNA(Glu). Reaction R05578. No gene is listed for this step.
Step 2: L-Glutamyl-tRNA(Glu) => (S)-4-Amino-5-oxopentanoate. Reaction R04109 (hemA), as in step 1 of reaction sequence 1.
Step 3: (S)-4-Amino-5-oxopentanoate => 5-Aminolevulinate. Reaction R02272 (PSE45_05205, hemL), as in step 2 of reaction sequence 1.
Step 4: 5-Aminolevulinate => Porphobilinogen. Reaction R00036 (hemB), as in step 3 of reaction sequence 1.
Step 5: Porphobilinogen => Hydroxymethylbilane. Reaction R00084 (hemC), as in step 4 of reaction sequence 1.
Step 6: Hydroxymethylbilane => Uroporphyrinogen III. Reaction R03165 (PSE45_09020, cobA), as in step 5 of reaction sequence 1.
Step 7: Uroporphyrinogen III => Coproporphyrinogen III. Reaction R03197 (hemE), as in step 6 of reaction sequence 1.
Step 8: Coproporphyrinogen III => Protoporphyrinogen IX. Coproporphyrinogen III + 2 S-Adenosyl-L-methionine <=> Protoporphyrinogen IX + 2 CO2 + 2 L-Methionine + 2 5'-Deoxyadenosine (R06895, EC 1.3.98.3). Catalysed by oxygen-independent coproporphyrinogen III oxidase: PSE45_09445.
Step 9: Protoporphyrinogen IX => Protoporphyrin. Protoporphyrinogen IX + 3 Oxygen <=> Protoporphyrin + 3 Hydrogen peroxide (R03222, EC 1.3.3.4). Catalysed by protoporphyrinogen/coproporphyrinogen III oxidase: hemY.
Step 10: Protoporphyrin => Heme. Protoporphyrin + Fe2+ <=> Heme + 2 H+ (R00310, EC 4.98.1.1). Catalysed by protoporphyrin/coproporphyrin ferrochelatase: hemH.

## Reaction sequence 4 (genes listed for only part of it)
Step 1: Cob(II)yrinate a,c diamide => Adenosyl cobyrinate a,c diamide. 2 ATP + 2 Cob(II)yrinate a,c diamide + [Reduced NADPH---hemoprotein reductase] <=> 2 Triphosphate + 2 Adenosyl cobyrinate a,c diamide + [Oxidized NADPH---hemoprotein reductase] (R12184, EC 2.5.1.17). Catalysed by cob(I)alamin adenosyltransferase: PSE45_05270; cob(I)alamin adenosyltransferase: cobO (PSE45_06175).
Step 2: Adenosyl cobyrinate a,c diamide => Adenosyl cobyrinate hexaamide. Adenosyl cobyrinate a,c diamide + 4 L-Glutamine + 4 ATP + 4 H2O <=> Adenosyl cobyrinate hexaamide + 4 L-Glutamate + 4 Orthophosphate + 4 ADP (R05225, EC 6.3.5.10). Catalysed by adenosylcobyric acid synthase: PSE45_06255.
Step 3: Adenosyl cobyrinate hexaamide => Adenosyl cobinamide. ATP + Adenosyl cobyrinate hexaamide + (R)-1-Aminopropan-2-ol <=> ADP + Orthophosphate + Adenosyl cobinamide (R07302, EC 6.3.1.10). Catalysed by adenosylcobinamide-phosphate synthase: cbiB (PSE45_06200).
Step 4: Adenosyl cobinamide => Adenosyl cobinamide phosphate. Adenosyl cobinamide + ATP <=> Adenosyl cobinamide phosphate + ADP (R05221, EC 2.7.1.156). Catalysed by adenosylcobinamide kinase / adenosylcobinamide-phosphate guanylyltransferase: cobU (PSE45_06185), cobU (PSE45_18270). Alternatively: Adenosyl cobinamide + GTP <=> Adenosyl cobinamide phosphate + GDP (R06558, EC 2.7.1.156). Catalysed by adenosylcobinamide kinase / adenosylcobinamide-phosphate guanylyltransferase: cobU.
* Alternative to steps 3-4: Adenosyl cobyrinate hexaamide => Adenosyl cobinamide phosphate. Adenosyl cobyrinate hexaamide + D-1-Aminopropan-2-ol O-phosphate + ATP <=> Adenosyl cobinamide phosphate + ADP + Orthophosphate (R06529, EC 6.3.1.10). Catalysed by adenosylcobinamide-phosphate synthase: cbiB.
Step 5: Adenosyl cobinamide phosphate => Adenosine-GDP-cobinamide. Adenosyl cobinamide phosphate + GTP <=> Adenosine-GDP-cobinamide + Diphosphate (R05222, EC 2.7.7.62). Catalysed by adenosylcobinamide kinase / adenosylcobinamide-phosphate guanylyltransferase: cobU.
Step 6: New starting compound: Dimethylbenzimidazole => N1-(5-Phospho-alpha-D-ribosyl)-5,6-dimethylbenzimidazole. Nicotinate D-ribonucleotide + Dimethylbenzimidazole <=> Nicotinate + N1-(5-Phospho-alpha-D-ribosyl)-5,6-dimethylbenzimidazole + H+ (R04148, EC 2.4.2.21). Catalysed by nicotinate-nucleotide--dimethylbenzimidazole phosphoribosyltransferase: cobT (PSE45_06260).
Step 7: N1-(5-Phospho-alpha-D-ribosyl)-5,6-dimethylbenzimidazole => alpha-Ribazole. Reaction R04594. No gene is listed for this step.
Step 8: Adenosine-GDP-cobinamide + alpha-Ribazole => Cobamide coenzyme. Cobamide coenzyme + GMP <=> Adenosine-GDP-cobinamide + alpha-Ribazole (R05223, EC 2.7.8.26). Catalysed by adenosylcobinamide-GDP ribazoletransferase: cobS (PSE45_06190).

## Reaction sequence 5 (genes listed for only part of it)
Step 1: Uroporphyrinogen III => Precorrin 2. Reaction R03194 (cobA), as in step 1 of reaction sequence 2.
Step 2: Precorrin 2 => Precorrin 3A. S-Adenosyl-L-methionine + Precorrin 2 <=> S-Adenosyl-L-homocysteine + Precorrin 3A + H+ (R03948, EC 2.1.1.130). Catalysed by precorrin-2/cobalt-factor-2 C20-methyltransferase: cobI.
Step 3: Precorrin 3A => Precorrin 3B. Reaction R05217. No gene is listed for this step.
Step 4: Precorrin 3B => Precorrin 4. Reaction R05180. No gene is listed for this step.
Step 5: Precorrin 4 => Precorrin 5. S-Adenosyl-L-methionine + Precorrin 4 <=> S-Adenosyl-L-homocysteine + Precorrin 5 (R05181, EC 2.1.1.133). Catalysed by precorrin-4/cobalt-precorrin-4 C11-methyltransferase: cobM.
Step 6: Precorrin 5 => Precorrin 6X. Reaction R05219. No gene is listed for this step.
Step 7: Precorrin 6X => Precorrin 6Y. Precorrin 6Y + NADP+ <=> Precorrin 6X + NADPH + H+ (R05150, EC 1.3.1.54). Catalysed by precorrin-6A/cobalt-precorrin-6A reductase: cobK.
Step 8: Precorrin 6Y => Precorrin 8X. 2 S-Adenosyl-L-methionine + Precorrin 6Y <=> 2 S-Adenosyl-L-homocysteine + Precorrin 8X + CO2 (R05149, EC 2.1.1.132). Catalysed by precorrin-6B C5,15-methyltransferase / cobalt-precorrin-6B C5,C15-methyltransferase: cbiE.
Step 9: Precorrin 8X <=> Hydrogenobyrinate (R05177, EC 5.4.99.61). Catalysed by precorrin-8X/cobalt-precorrin-8 methylmutase: PSE45_06220.
Step 10: Hydrogenobyrinate => Hydrogenobyrinate a,c diamide. Hydrogenobyrinate + 2 L-Glutamine + 2 ATP + 2 H2O <=> Hydrogenobyrinate a,c diamide + 2 Orthophosphate + 2 L-Glutamate + 2 ADP (R05224, EC 6.3.5.9). Catalysed by cobyrinic acid a,c-diamide synthase: PSE45_06250.
Step 11: Hydrogenobyrinate a,c diamide => Cob(II)yrinate a,c diamide. Reaction R05227. No gene is listed for this step.

## Further reactions
* Cob(I)yrinate a,c diamide => Adenosyl cobyrinate a,c diamide. Cob(I)yrinate a,c diamide + ATP <=> Adenosyl cobyrinate a,c diamide + Triphosphate (R05220, EC 2.5.1.17). Catalysed by cob(I)alamin adenosyltransferase: PSE45_05270; cob(I)alamin adenosyltransferase: cobO.
* Uroporphyrinogen I => Coproporphyrinogen I. Uroporphyrinogen I <=> Coproporphyrinogen I + 4 CO2 (R04972, EC 4.1.1.37). Catalysed by uroporphyrinogen decarboxylase: hemE.
* Heme => Heme O. Heme + H2O + trans,trans-Farnesyl diphosphate <=> Heme O + Diphosphate (R07411, EC 2.5.1.141). Catalysed by heme o synthase: cyoE (PSE45_23800), cyoE (PSE45_24740).
* Heme O => Heme A. Heme O + H2O + 2 Acceptor <=> Heme A + 2 Reduced acceptor (R07412, EC 1.17.99.9). Catalysed by heme a synthase: PSE45_23795.
* Heme => 5-Oxo-delta-bilirubin + Fe2+. Heme + 5 Reduced acceptor + 4 Oxygen <=> 5-Oxo-delta-bilirubin + Fe2+ + Formaldehyde + 5 Acceptor + 4 H2O (R10468, EC 1.14.99.48). Catalysed by heme oxygenase (staphylobilin-producing): PSE45_26340.
* Heme => Biliverdin-IX-delta + Fe2+. Heme + 3 Reduced acceptor + 3 Oxygen <=> Biliverdin-IX-delta + CO + Fe2+ + 3 Acceptor + 3 H2O (R11816, EC 1.14.99.58). Catalysed by heme oxygenase (biliverdin-IX-beta and delta-forming): PSE45_06470.
* Heme => Biliverdin-IX-beta + Fe2+. Heme + 3 Reduced acceptor + 3 Oxygen <=> Biliverdin-IX-beta + CO + Fe2+ + 3 Acceptor + 3 H2O (R11817, EC 1.14.99.58). Catalysed by heme oxygenase (biliverdin-IX-beta and delta-forming): PSE45_06470.
* Cob(I)alamin => Cobamide coenzyme. ATP + Cob(I)alamin <=> Triphosphate + Cobamide coenzyme (R01492, EC 2.5.1.17). Catalysed by cob(I)alamin adenosyltransferase: PSE45_05270; cob(I)alamin adenosyltransferase: cobO.
* L-Threonine O-3-phosphate => D-1-Aminopropan-2-ol O-phosphate. L-Threonine O-3-phosphate <=> D-1-Aminopropan-2-ol O-phosphate + CO2 (R06530, EC 4.1.1.81). Catalysed by threonine-phosphate decarboxylase: cobD (PSE45_06180).
* Cobinamide => Adenosyl cobinamide. ATP + Cobinamide <=> Triphosphate + Adenosyl cobinamide (R07268, EC 2.5.1.17). Catalysed by cob(I)alamin adenosyltransferase: PSE45_05270; cob(I)alamin adenosyltransferase: cobO.

The pathway described above: Porphyrin metabolism - Brevibacillus parabrevis
KEGG pathway bpab00860
Class: Metabolism > Metabolism of cofactors and vitamins

Porphyrins are a group of chemical compounds with the backbone ring structure consisting of four linked pyrrole units. Metal complexes of porphyrins, as well as those of corrinoids with the one-carbon shorter ring structure, play important biological roles. They include iron-containing heme, magnesium-containing chlorophyll, nickel-containing coenzyme F430 and cobalt-containing cobamide (such as vitamin B12 coenzyme) as shown in this map.

## Modules complete in this genome
* Heme biosynthesis, bacteria, glutamyl-tRNA => coproporphyrin III => heme (M00926)
